One subsystem of EMBL GEMs Methylophaga frappieri JAM7, a genome-scale metabolic model of Methylophaga frappieri JAM7: 168 reactions and 15 genes.
The model file names no subsystems; reactions are grouped by the subsystem or pathway that their identifiers have in BiGG, VMH, KEGG or MetaCyc, so a group may be only a fragment of its pathway.

1. 2-acyl-glycerophospho-ethanolamine acyltransferase (n-C16:0), EC 2.3.1.40
   2-Acyl-sn-glycero-3-phosphoethanolamine (n-C16:0) + ATP + Hexadecanoate (n-C16:0) → AMP + Phosphatidylethanolamine (dihexadecanoyl, n-C16:0) + Diphosphate  (cytosol)
   Genes: WP_014704223.1

2. 2-acyl-glycerophospho-glycerol acyltransferase (n-C16:0)
   2-Acyl-sn-glycero-3-phosphoglycerol (n-C16:0) + ATP + Hexadecanoate (n-C16:0) → AMP + Phosphatidylglycerol (dihexadecanoyl, n-C16:0) + Diphosphate  (cytosol)
   Genes: WP_014704223.1

3. Acyl-(acyl carrier protein):phosphate acyltransferase (C12:0)
   Dodecanoyl-ACP (n-C12:0ACP) + H+ + Phosphate → Acyl carrier protein + Dodecanoly-phosphate (n-C12:0)  (cytosol)
   Genes: WP_014705217.1 or (WP_014705217.1 and WP_014705221.1)

4. Acyl-phosphate:glycerol-3-phosphate acyltransferase (C12:0)
   Dodecanoly-phosphate (n-C12:0) + Glycerol 3-phosphate → 1-dodecanoyl-sn-glycerol 3-phosphate + H+ + Phosphate  (cytosol)

5. 1-tetradecanoyl-sn-glycerol 3-phosphate O-acyltransferase (n-C12:0), EC 2.3.1.51
   1-dodecanoyl-sn-glycerol 3-phosphate + Dodecanoyl-ACP (n-C12:0ACP) → Acyl carrier protein + 1,2-didodecanoyl-sn-glycerol 3-phosphate  (cytosol)
   Genes: WP_014704749.1

6. CDP-diacylglycerol synthetase (n-C12:0), EC 2.7.7.41
   CTP + H+ + 1,2-didodecanoyl-sn-glycerol 3-phosphate → CDP-1,2-didodecanoylglycerol + Diphosphate  (cytosol)
   Genes: WP_083839443.1

7. Phosphatidylglycerol synthase (n-C12:0), EC 2.7.8.5
   CDP-1,2-didodecanoylglycerol + Glycerol 3-phosphate → CMP + H+ + Phosphatidylglycerophosphate (didodecanoyl, n-C12:0)  (cytosol)
   Genes: WP_014703660.1 or WP_014705176.1

8. Phosphatidylglycerol phosphate phosphatase (n-C14:0), EC 3.1.3.27
   H2O + Phosphatidylglycerophosphate (didodecanoyl, n-C12:0) → Phosphatidylglycerol (didodecanoyl, n-C12:0) + Phosphate  (cytosol)
   Genes: WP_041366514.1

9. Phosphatidylserine syntase (n-C12:0), EC 2.7.8.8
   CDP-1,2-didodecanoylglycerol + L-Serine → CMP + H+ + Phosphatidylserine (didodecanoyl, n-C12:0)  (cytosol)
   Genes: WP_014705195.1

10. Phosphatidylserine decarboxylase (n-C12:0), EC 4.1.1.65
   H+ + Phosphatidylserine (didodecanoyl, n-C12:0) → CO2 + Phosphatidylethanolamine (didodecanoyl, n-C12:0)  (cytosol)
   Genes: WP_014703821.1

11. Phosphatidate phosphatase (n-C12:0)
   H2O + 1,2-didodecanoyl-sn-glycerol 3-phosphate → 1,2-Diacyl-sn-glycerol (didodecanoyl, n-C12:0) + Phosphate  (cytosol)

12. Diacylglycerol kinase (n-C12:0)
   1,2-Diacyl-sn-glycerol (didodecanoyl, n-C12:0) + ATP → ADP + H+ + 1,2-didodecanoyl-sn-glycerol 3-phosphate  (cytosol)
   Genes: WP_014704484.1

13. Acylphosphatase (C12:0)
   Dodecanoly-phosphate (n-C12:0) + H2O → Dodecanoate (n-C12:0) + 2 H+ + Phosphate  (cytosol)

14. 2-acyl-glycerophospho-ethanolamine acyltransferase (n-C12:0)
   2-Acyl-sn-glycero-3-phosphoethanolamine (n-C12:0) + ATP + Dodecanoate (n-C12:0) → AMP + Phosphatidylethanolamine (didodecanoyl, n-C12:0) + Diphosphate  (cytosol)
   Genes: WP_014704223.1

15. 2-acyl-glycerophospho-glycerol acyltransferase (n-C12:0)
   2-Acyl-sn-glycero-3-phosphoglycerol (n-C12:0) + ATP + Dodecanoate (n-C12:0) → AMP + Phosphatidylglycerol (didodecanoyl, n-C12:0) + Diphosphate  (cytosol)
   Genes: WP_014704223.1

16. Acyl-(acyl carrier protein):phosphate acyltransferase (C14:0)
   H+ + Myristoyl-ACP (n-C14:0ACP) + Phosphate → Acyl carrier protein + Tetradecanoyl-phosphate (n-C14:0)  (cytosol)
   Genes: WP_014705217.1 or (WP_014705217.1 and WP_014705221.1)

17. Acyl-phosphate:glycerol-3-phosphate acyltransferase (C14:0)
   Glycerol 3-phosphate + Tetradecanoyl-phosphate (n-C14:0) → 1-tetradecanoyl-sn-glycerol 3-phosphate + H+ + Phosphate  (cytosol)

18. 1-tetradecanoyl-sn-glycerol 3-phosphate O-acyltransferase (n-C14:0), EC 2.3.1.51
   1-tetradecanoyl-sn-glycerol 3-phosphate + Myristoyl-ACP (n-C14:0ACP) → Acyl carrier protein + 1,2-ditetradecanoyl-sn-glycerol 3-phosphate  (cytosol)
   Genes: WP_014704749.1

19. CDP-diacylglycerol synthetase (n-C14:0), EC 2.7.7.41
   CTP + H+ + 1,2-ditetradecanoyl-sn-glycerol 3-phosphate → CDP-1,2-ditetradecanoylglycerol + Diphosphate  (cytosol)
   Genes: WP_083839443.1

20. Phosphatidylglycerol synthase (n-C14:0)
   CDP-1,2-ditetradecanoylglycerol + Glycerol 3-phosphate → CMP + H+ + Phosphatidylglycerophosphate (ditetradecanoyl, n-C14:0)  (cytosol)
   Genes: WP_014703660.1 or WP_014705176.1

21. Phosphatidylglycerol phosphate phosphatase (n-C14:0)
   H2O + Phosphatidylglycerophosphate (ditetradecanoyl, n-C14:0) → Phosphatidylglycerol (ditetradecanoyl, n-C14:0) + Phosphate  (cytosol)
   Genes: WP_041366514.1

22. Phosphatidylserine syntase (n-C14:0)
   CDP-1,2-ditetradecanoylglycerol + L-Serine → CMP + H+ + Phosphatidylserine (ditetradecanoyl, n-C14:0)  (cytosol)

23. Phosphatidylserine decarboxylase (n-C14:0)
   H+ + Phosphatidylserine (ditetradecanoyl, n-C14:0) → CO2 + Phosphatidylethanolamine (ditetradecanoyl, n-C14:0)  (cytosol)
   Genes: WP_014703821.1

24. Phosphatidate phosphatase (n-C14:0)
   H2O + 1,2-ditetradecanoyl-sn-glycerol 3-phosphate → 1,2-Diacyl-sn-glycerol (ditetradecanoyl, n-C14:0) + Phosphate  (cytosol)

25. Diacylglycerol kinase (n-C14:0)
   1,2-Diacyl-sn-glycerol (ditetradecanoyl, n-C14:0) + ATP → ADP + H+ + 1,2-ditetradecanoyl-sn-glycerol 3-phosphate  (cytosol)
   Genes: WP_014704484.1

26. Acyl-(acyl carrier protein):phosphate acyltransferase (C14:1)
   H+ + Phosphate + Cis-tetradec-7-enoyl-[acyl-carrier protein] (n-C14:1) → Acyl carrier protein + Tetradecanoyl-phosphate (n-C14:1)  (cytosol)
   Genes: WP_014705217.1 or (WP_014705217.1 and WP_014705221.1)

27. Acyl-phosphate:glycerol-3-phosphate acyltransferase (C14:1)
   Glycerol 3-phosphate + Tetradecanoyl-phosphate (n-C14:1) → 1-tetradec-7-enoyl-sn-glycerol 3-phosphate + H+ + Phosphate  (cytosol)

28. 1-tetradec-7-enoyl-sn-glycerol 3-phosphate O-acyltransferase (n-C14:1), EC 2.3.1.51
   1-tetradec-7-enoyl-sn-glycerol 3-phosphate + Cis-tetradec-7-enoyl-[acyl-carrier protein] (n-C14:1) → Acyl carrier protein + 1,2-ditetradec-7-enoyl-sn-glycerol 3-phosphate  (cytosol)
   Genes: WP_014704749.1

29. CDP-diacylglycerol synthetase (n-C14:1), EC 2.7.7.41
   CTP + H+ + 1,2-ditetradec-7-enoyl-sn-glycerol 3-phosphate → CDP-1,2-ditetradec-7-enoylglycerol + Diphosphate  (cytosol)
   Genes: WP_083839443.1

30. Phosphatidylglycerol synthase (n-C14:1)
   CDP-1,2-ditetradec-7-enoylglycerol + Glycerol 3-phosphate → CMP + H+ + Phosphatidylglycerophosphate (ditetradec-7-enoyl, n-C14:1)  (cytosol)
   Genes: WP_014703660.1 or WP_014705176.1

31. Phosphatidylglycerol phosphate phosphatase (n-C14:1)
   H2O + Phosphatidylglycerophosphate (ditetradec-7-enoyl, n-C14:1) → Phosphatidylglycerol (ditetradec-7-enoyl, n-C14:1) + Phosphate  (cytosol)
   Genes: WP_041366514.1

32. Phosphatidylserine syntase (n-C14:1)
   CDP-1,2-ditetradec-7-enoylglycerol + L-Serine → CMP + H+ + Phosphatidylserine (ditetradec-7-enoyl, n-C14:1)  (cytosol)

33. Phosphatidylserine decarboxylase (n-C14:1)
   H+ + Phosphatidylserine (ditetradec-7-enoyl, n-C14:1) → CO2 + Phosphatidylethanolamine (ditetradec-7-enoyl, n-C14:1)  (cytosol)
   Genes: WP_014703821.1

34. Phosphatidate phosphatase (n-C14:1)
   H2O + 1,2-ditetradec-7-enoyl-sn-glycerol 3-phosphate → 1,2-Diacyl-sn-glycerol (ditetradec-7-enoyl, n-C14:1) + Phosphate  (cytosol)

35. Diacylglycerol kinase (n-C14:1)
   1,2-Diacyl-sn-glycerol (ditetradec-7-enoyl, n-C14:1) + ATP → ADP + H+ + 1,2-ditetradec-7-enoyl-sn-glycerol 3-phosphate  (cytosol)
   Genes: WP_014704484.1

36. Acyl-(acyl carrier protein):phosphate acyltransferase (C16:0)
   H+ + Palmitoyl-ACP (n-C16:0ACP) + Phosphate → Acyl carrier protein + Hexadecanoyl-phosphate (n-C16:0)  (cytosol)
   Genes: WP_014705217.1 or (WP_014705217.1 and WP_014705221.1)

37. Acyl-phosphate:glycerol-3-phosphate acyltransferase (C16:0)
   Glycerol 3-phosphate + Hexadecanoyl-phosphate (n-C16:0) → 1-hexadecanoyl-sn-glycerol 3-phosphate + H+ + Phosphate  (cytosol)

38. 1-hexadecanoyl-sn-glycerol 3-phosphate O-acyltransferase (n-C16:0), EC 2.3.1.51
   1-hexadecanoyl-sn-glycerol 3-phosphate + Palmitoyl-ACP (n-C16:0ACP) → Acyl carrier protein + 1,2-dihexadecanoyl-sn-glycerol 3-phosphate  (cytosol)
   Genes: WP_014704749.1 or WP_014704827.1

39. CDP-diacylglycerol synthetase (n-C16:0), EC 2.7.7.41
   CTP + H+ + 1,2-dihexadecanoyl-sn-glycerol 3-phosphate → CDP-1,2-dihexadecanoylglycerol + Diphosphate  (cytosol)
   Genes: WP_083839443.1

40. Phosphatidylglycerol synthase (n-C16:0), EC 2.7.8.5
   CDP-1,2-dihexadecanoylglycerol + Glycerol 3-phosphate → CMP + H+ + Phosphatidylglycerophosphate (dihexadecanoyl, n-C16:0)  (cytosol)
   Genes: WP_014703660.1 or WP_014705176.1

41. Phosphatidylglycerol phosphate phosphatase (n-C16:0), EC 3.1.3.27
   H2O + Phosphatidylglycerophosphate (dihexadecanoyl, n-C16:0) → Phosphatidylglycerol (dihexadecanoyl, n-C16:0) + Phosphate  (cytosol)
   Genes: WP_041366514.1

42. Phosphatidylserine syntase (n-C16:0), EC 2.7.8.8
   CDP-1,2-dihexadecanoylglycerol + L-Serine → CMP + H+ + Phosphatidylserine (dihexadecanoyl, n-C16:0)  (cytosol)
   Genes: WP_014705195.1

43. Phosphatidylserine decarboxylase (n-C16:0), EC 4.1.1.65
   H+ + Phosphatidylserine (dihexadecanoyl, n-C16:0) → CO2 + Phosphatidylethanolamine (dihexadecanoyl, n-C16:0)  (cytosol)
   Genes: WP_014703821.1

44. Phosphatidate phosphatase (n-C16:0), EC 3.1.3.4
   H2O + 1,2-dihexadecanoyl-sn-glycerol 3-phosphate → 1,2-Diacyl-sn-glycerol (dihexadecanoyl, n-C16:0) + Phosphate  (cytosol)

45. Diacylglycerol kinase (n-C16:0), EC 2.7.1.107
   1,2-Diacyl-sn-glycerol (dihexadecanoyl, n-C16:0) + ATP → ADP + H+ + 1,2-dihexadecanoyl-sn-glycerol 3-phosphate  (cytosol)
   Genes: WP_014704484.1

46. Acyl-(acyl carrier protein):phosphate acyltransferase (C16:1)
   H+ + Cis-hexadec-9-enoyl-[acyl-carrier protein] (n-C16:1) + Phosphate → Acyl carrier protein + Hexadecanoyl-phosphate (n-C16:1)  (cytosol)
   Genes: WP_014705217.1 or (WP_014705217.1 and WP_014705221.1)

47. Acyl-phosphate:glycerol-3-phosphate acyltransferase (C16:1)
   Glycerol 3-phosphate + Hexadecanoyl-phosphate (n-C16:1) → 1-hexadec-9-enoyl-sn-glycerol 3-phosphate + H+ + Phosphate  (cytosol)

48. 1-hexadec-7-enoyl-sn-glycerol 3-phosphate O-acyltransferase (n-C16:1), EC 2.3.1.51
   1-hexadec-9-enoyl-sn-glycerol 3-phosphate + Cis-hexadec-9-enoyl-[acyl-carrier protein] (n-C16:1) → Acyl carrier protein + 1,2-dihexadec-9-enoyl-sn-glycerol 3-phosphate  (cytosol)
   Genes: WP_014704749.1 or WP_014704827.1

49. CDP-diacylglycerol synthetase (n-C16:1), EC 2.7.7.41
   CTP + H+ + 1,2-dihexadec-9-enoyl-sn-glycerol 3-phosphate → CDP-1,2-dihexadec-9-enoylglycerol + Diphosphate  (cytosol)
   Genes: WP_083839443.1

50. Phosphatidylglycerol synthase (n-C16:1), EC 2.7.8.5
   CDP-1,2-dihexadec-9-enoylglycerol + Glycerol 3-phosphate → CMP + H+ + Phosphatidylglycerophosphate (dihexadec-9-enoyl, n-C16:1)  (cytosol)
   Genes: WP_014703660.1 or WP_014705176.1

51. Phosphatidylglycerol phosphate phosphatase (n-C16:1), EC 3.1.3.27
   H2O + Phosphatidylglycerophosphate (dihexadec-9-enoyl, n-C16:1) → Phosphatidylglycerol (dihexadec-9-enoyl, n-C16:1) + Phosphate  (cytosol)
   Genes: WP_041366514.1

52. Phosphatidylserine syntase (n-C16:1), EC 2.7.8.8
   CDP-1,2-dihexadec-9-enoylglycerol + L-Serine → CMP + H+ + Phosphatidylserine (dihexadec-9-enoyl, n-C16:1)  (cytosol)
   Genes: WP_014705195.1

53. Phosphatidylserine decarboxylase (n-C16:1), EC 4.1.1.65
   H+ + Phosphatidylserine (dihexadec-9-enoyl, n-C16:1) → CO2 + Phosphatidylethanolamine (dihexadec-9enoyl, n-C16:1)  (cytosol)
   Genes: WP_014703821.1

54. Phosphatidate phosphatase (n-C16:1)
   H2O + 1,2-dihexadec-9-enoyl-sn-glycerol 3-phosphate → 1,2-Diacyl-sn-glycerol (dihexadec-9-enoyl, n-C16:1) + Phosphate  (cytosol)

55. Diacylglycerol kinase (n-C16:1)
   1,2-Diacyl-sn-glycerol (dihexadec-9-enoyl, n-C16:1) + ATP → ADP + H+ + 1,2-dihexadec-9-enoyl-sn-glycerol 3-phosphate  (cytosol)
   Genes: WP_014704484.1

56. Acyl-(acyl carrier protein):phosphate acyltransferase (C18:0)
   H+ + Octadecanoyl-ACP (n-C18:0ACP) + Phosphate → Acyl carrier protein + Octadecanoyl-phosphate (n-C18:0)  (cytosol)
   Genes: WP_014705217.1 or (WP_014705217.1 and WP_014705221.1)

57. Acyl-phosphate:glycerol-3-phosphate acyltransferase (C18:0)
   Glycerol 3-phosphate + Octadecanoyl-phosphate (n-C18:0) → 1-octadecanoyl-sn-glycerol 3-phosphate + H+ + Phosphate  (cytosol)

58. 1-octadecanoyl-sn-glycerol 3-phosphate O-acyltransferase (n-C18:0), EC 2.3.1.51
   1-octadecanoyl-sn-glycerol 3-phosphate + Octadecanoyl-ACP (n-C18:0ACP) → Acyl carrier protein + 1,2-dioctadecanoyl-sn-glycerol 3-phosphate  (cytosol)
   Genes: WP_014704749.1 or WP_014704827.1

59. CDP-diacylglycerol synthetase (n-C18:0), EC 2.7.7.41
   CTP + H+ + 1,2-dioctadecanoyl-sn-glycerol 3-phosphate → CDP-1,2-dioctadecanoylglycerol + Diphosphate  (cytosol)
   Genes: WP_083839443.1

60. Phosphatidylglycerol synthase (n-C18:0), EC 2.7.8.5
   CDP-1,2-dioctadecanoylglycerol + Glycerol 3-phosphate → CMP + H+ + Phosphatidylglycerophosphate (dioctadecanoyl, n-C18:0)  (cytosol)
   Genes: WP_014703660.1 or WP_014705176.1

61. Phosphatidylglycerol phosphate phosphatase (n-C18:0), EC 3.1.3.27
   H2O + Phosphatidylglycerophosphate (dioctadecanoyl, n-C18:0) → Phosphatidylglycerol (dioctadecanoyl, n-C18:0) + Phosphate  (cytosol)
   Genes: WP_041366514.1

62. Phosphatidylserine syntase (n-C18:0), EC 2.7.8.8
   CDP-1,2-dioctadecanoylglycerol + L-Serine → CMP + H+ + Phosphatidylserine (dioctadecanoyl, n-C18:0)  (cytosol)
   Genes: WP_014705195.1

63. Phosphatidylserine decarboxylase (n-C18:0), EC 4.1.1.65
   H+ + Phosphatidylserine (dioctadecanoyl, n-C18:0) → CO2 + Phosphatidylethanolamine (dioctadecanoyl, n-C18:0)  (cytosol)
   Genes: WP_014703821.1

64. Phosphatidate phosphatase (n-C18:0)
   H2O + 1,2-dioctadecanoyl-sn-glycerol 3-phosphate → 1,2-Diacyl-sn-glycerol (dioctadecanoyl, n-C18:0) + Phosphate  (cytosol)

65. Diacylglycerol kinase (n-C18:0)
   1,2-Diacyl-sn-glycerol (dioctadecanoyl, n-C18:0) + ATP → ADP + H+ + 1,2-dioctadecanoyl-sn-glycerol 3-phosphate  (cytosol)
   Genes: WP_014704484.1

66. Acyl-(acyl carrier protein):phosphate acyltransferase (C18:1)
   H+ + Cis-octadec-11-enoyl-[acyl-carrier protein] (n-C18:1) + Phosphate → Acyl carrier protein + Octadecanoyl-phosphate (n-C18:1)  (cytosol)
   Genes: WP_014705217.1 or (WP_014705217.1 and WP_014705221.1)

67. Acyl-phosphate:glycerol-3-phosphate acyltransferase (C18:1)
   Glycerol 3-phosphate + Octadecanoyl-phosphate (n-C18:1) → 1-octadec-11-enoyl-sn-glycerol 3-phosphate + H+ + Phosphate  (cytosol)

68. 1-octadec-7-enoyl-sn-glycerol 3-phosphate O-acyltransferase (n-C18:1), EC 2.3.1.51
   1-octadec-11-enoyl-sn-glycerol 3-phosphate + Cis-octadec-11-enoyl-[acyl-carrier protein] (n-C18:1) → Acyl carrier protein + 1,2-dioctadec-11-enoyl-sn-glycerol 3-phosphate  (cytosol)
   Genes: WP_014704749.1 or WP_014704827.1

69. CDP-diacylglycerol synthetase (n-C18:1), EC 2.7.7.41
   CTP + H+ + 1,2-dioctadec-11-enoyl-sn-glycerol 3-phosphate → CDP-1,2-dioctadec-11-enoylglycerol + Diphosphate  (cytosol)
   Genes: WP_083839443.1

70. Phosphatidylglycerol synthase (n-C18:1), EC 2.7.8.5
   CDP-1,2-dioctadec-11-enoylglycerol + Glycerol 3-phosphate → CMP + H+ + Phosphatidylglycerophosphate (dioctadec-11-enoyl, n-C18:1)  (cytosol)
   Genes: WP_014703660.1 or WP_014705176.1

71. Phosphatidylglycerol phosphate phosphatase (n-C18:1), EC 3.1.3.27
   H2O + Phosphatidylglycerophosphate (dioctadec-11-enoyl, n-C18:1) → Phosphatidylglycerol (dioctadec-11-enoyl, n-C18:1) + Phosphate  (cytosol)
   Genes: WP_041366514.1

72. Phosphatidylserine syntase (n-C18:1), EC 2.7.8.8
   CDP-1,2-dioctadec-11-enoylglycerol + L-Serine → CMP + H+ + Phosphatidylserine (dioctadec-11-enoyl, n-C18:1)  (cytosol)
   Genes: WP_014705195.1

73. Phosphatidylserine decarboxylase (n-C18:1), EC 4.1.1.65
   H+ + Phosphatidylserine (dioctadec-11-enoyl, n-C18:1) → CO2 + Phosphatidylethanolamine (dioctadec-11-enoyl, n-C18:1)  (cytosol)
   Genes: WP_014703821.1

74. Phosphatidate phosphatase (n-C18:1)
   H2O + 1,2-dioctadec-11-enoyl-sn-glycerol 3-phosphate → 1,2-Diacyl-sn-glycerol (dioctadec-11-enoyl, n-C18:1) + Phosphate  (cytosol)

75. Diacylglycerol kinase (n-C18:1)
   1,2-Diacyl-sn-glycerol (dioctadec-11-enoyl, n-C18:1) + ATP → ADP + H+ + 1,2-dioctadec-11-enoyl-sn-glycerol 3-phosphate  (cytosol)
   Genes: WP_014704484.1

76. Glycerol-3-phosphate dehydrogenase (NADP), EC 1.1.1.94
   Dihydroxyacetone phosphate + H+ + NADPH → Glycerol 3-phosphate + NADP+  (cytosol)
   Genes: WP_014704571.1

77. Glycerol-3-phosphate acyltransferase (C14:0), EC 2.3.1.15
   Glycerol 3-phosphate + Myristoyl-ACP (n-C14:0ACP) → 1-tetradecanoyl-sn-glycerol 3-phosphate + Acyl carrier protein  (cytosol)

78. Glycerol-3-phosphate acyltransferase (C14:1), EC 2.3.1.15
   Glycerol 3-phosphate + Cis-tetradec-7-enoyl-[acyl-carrier protein] (n-C14:1) → 1-tetradec-7-enoyl-sn-glycerol 3-phosphate + Acyl carrier protein  (cytosol)

79. Glycerol-3-phosphate acyltransferase (C16:0), EC 2.3.1.15
   Glycerol 3-phosphate + Palmitoyl-ACP (n-C16:0ACP) → 1-hexadecanoyl-sn-glycerol 3-phosphate + Acyl carrier protein  (cytosol)

80. Glycerol-3-phosphate acyltransferase (C16:1), EC 2.3.1.15
   Glycerol 3-phosphate + Cis-hexadec-9-enoyl-[acyl-carrier protein] (n-C16:1) → 1-hexadec-9-enoyl-sn-glycerol 3-phosphate + Acyl carrier protein  (cytosol)

81. Glycerol-3-phosphate acyltransferase (C18:1), EC 2.3.1.15
   Glycerol 3-phosphate + Cis-octadec-11-enoyl-[acyl-carrier protein] (n-C18:1) → 1-octadec-11-enoyl-sn-glycerol 3-phosphate + Acyl carrier protein  (cytosol)

82. Glycerophosphodiester phosphodiesterase (Glycerophosphoglycerol), EC 3.1.4.46
   Glycerophosphoglycerol + H2O → Glycerol + Glycerol 3-phosphate + H+  (cytosol)

83. Lysophospholipase L2 (2-acylglycerophosphotidate, n-C12:0), EC 3.1.1.5
   2-dodecanoyl-sn-glycerol 3-phosphate + H2O → Dodecanoate (n-C12:0) + Glycerol 3-phosphate + 2 H+  (cytosol)

84. Lysophospholipase L2 (2-acylglycerophosphotidate, n-C14:0), EC 3.1.1.5
   2-tetradecanoyl-sn-glycerol 3-phosphate + H2O → Glycerol 3-phosphate + 2 H+ + Tetradecanoate (n-C14:0)  (cytosol)

85. 2-acyl-glycerophospho-ethanolamine acyltransferase (n-C14:0)
   2-Acyl-sn-glycero-3-phosphoethanolamine (n-C14:0) + ATP + Tetradecanoate (n-C14:0) → AMP + Phosphatidylethanolamine (ditetradecanoyl, n-C14:0) + Diphosphate  (cytosol)
   Genes: WP_014704223.1

86. 2-acyl-glycerophospho-glycerol acyltransferase (n-C14:0)
   2-Acyl-sn-glycero-3-phosphoglycerol (n-C14:0) + ATP + Tetradecanoate (n-C14:0) → AMP + Phosphatidylglycerol (ditetradecanoyl, n-C14:0) + Diphosphate  (cytosol)
   Genes: WP_014704223.1

87. Lysophospholipase L2 (2-acylglycerophosphotidate, n-C14:1), EC 3.1.1.5
   2-tetradec-7-enoyl-sn-glycerol 3-phosphate + H2O → Glycerol 3-phosphate + 2 H+ + Tetradecenoate (n-C14:1)  (cytosol)

88. 2-acyl-glycerophospho-ethanolamine acyltransferase (n-C14:1)
   2-Acyl-sn-glycero-3-phosphoethanolamine (n-C14:1) + ATP + Tetradecenoate (n-C14:1) → AMP + Phosphatidylethanolamine (ditetradec-7-enoyl, n-C14:1) + Diphosphate  (cytosol)
   Genes: WP_014704223.1

89. 2-acyl-glycerophospho-glycerol acyltransferase (n-C14:1)
   2-Acyl-sn-glycero-3-phosphoglycerol (n-C14:1) + ATP + Tetradecenoate (n-C14:1) → AMP + Phosphatidylglycerol (ditetradec-7-enoyl, n-C14:1) + Diphosphate  (cytosol)
   Genes: WP_014704223.1

90. Lysophospholipase L2 (2-acylglycerophosphotidate, n-C16:1)
   2-hexadec-9-enoyl-sn-glycerol 3-phosphate + H2O → Glycerol 3-phosphate + 2 H+ + Hexadecenoate (n-C16:1)  (cytosol)

91. 2-acyl-glycerophospho-ethanolamine acyltransferase (n-C16:1)
   2-Acyl-sn-glycero-3-phosphoethanolamine (n-C16:1) + ATP + Hexadecenoate (n-C16:1) → AMP + Phosphatidylethanolamine (dihexadec-9enoyl, n-C16:1) + Diphosphate  (cytosol)
   Genes: WP_014704223.1

92. 2-acyl-glycerophospho-glycerol acyltransferase (n-C16:1)
   2-Acyl-sn-glycero-3-phosphoglycerol (n-C16:1) + ATP + Hexadecenoate (n-C16:1) → AMP + Phosphatidylglycerol (dihexadec-9-enoyl, n-C16:1) + Diphosphate  (cytosol)
   Genes: WP_014704223.1

93. Lysophospholipase L2 (2-acylglycerophosphotidate, n-C18:0), EC 3.1.1.5
   2-octadecanoyl-sn-glycerol 3-phosphate + H2O → Glycerol 3-phosphate + 2 H+ + Octadecanoate (n-C18:0)  (cytosol)

94. 2-acyl-glycerophospho-ethanolamine acyltransferase (n-C18:0), EC 2.3.1.40
   2-Acyl-sn-glycero-3-phosphoethanolamine (n-C18:0) + ATP + Octadecanoate (n-C18:0) → AMP + Phosphatidylethanolamine (dioctadecanoyl, n-C18:0) + Diphosphate  (cytosol)
   Genes: WP_014704223.1

95. 2-acyl-glycerophospho-glycerol acyltransferase (n-C18:0)
   2-Acyl-sn-glycero-3-phosphoglycerol (n-C18:0) + ATP + Octadecanoate (n-C18:0) → AMP + Phosphatidylglycerol (dioctadecanoyl, n-C18:0) + Diphosphate  (cytosol)
   Genes: WP_014704223.1

96. Lysophospholipase L2 (2-acylglycerophosphotidate, n-C18:1)
   2-octadec-11-enoyl-sn-glycerol 3-phosphate + H2O → Glycerol 3-phosphate + 2 H+ + Octadecenoate (n-C18:1)  (cytosol)

97. 2-acyl-glycerophospho-ethanolamine acyltransferase (n-C18:1)
   2-Acyl-sn-glycero-3-phosphoethanolamine (n-C18:1) + ATP + Octadecenoate (n-C18:1) → AMP + Phosphatidylethanolamine (dioctadec-11-enoyl, n-C18:1) + Diphosphate  (cytosol)
   Genes: WP_014704223.1

98. 2-acyl-glycerophospho-glycerol acyltransferase (n-C18:1)
   2-Acyl-sn-glycero-3-phosphoglycerol (n-C18:1) + ATP + Octadecenoate (n-C18:1) → AMP + Phosphatidylglycerol (dioctadec-11-enoyl, n-C18:1) + Diphosphate  (cytosol)
   Genes: WP_014704223.1

99. Phosphatidylglycerol phosphate phosphatase (periplasm, n-C14:0), EC 3.1.3.27
   H2O + Phosphatidylglycerophosphate (didodecanoyl, n-C12:0) → Phosphatidylglycerol (didodecanoyl, n-C12:0) + Phosphate  (periplasm)
   Genes: WP_041366514.1

100. Phospholipase A1 (phosphatidylglycerol, n-C12:0) (periplasm)
   H2O + Phosphatidylglycerol (didodecanoyl, n-C12:0) → 2-Acyl-sn-glycero-3-phosphoglycerol (n-C12:0) + Dodecanoate (n-C12:0) + H+  (periplasm)
   Genes: WP_014704660.1

101. Phospholipase A2 (phosphatidylglycerol, n-C12:0) (periplasm)
   H2O + Phosphatidylglycerol (didodecanoyl, n-C12:0) → 1-Acyl-sn-glycero-3-phosphoglycerol (n-C12:0) + Dodecanoate (n-C12:0) + H+  (periplasm)
   Genes: WP_014704660.1

102. Lysophospholipase L1 (2-acylglycerophosphoglycerol, n-C12:0) (periplasm)
   1-Acyl-sn-glycero-3-phosphoglycerol (n-C12:0) + H2O → Dodecanoate (n-C12:0) + Glycerophosphoglycerol + H+  (periplasm)
   Genes: WP_014705085.1

103. Glycerophosphodiester phosphodiesterase (Glycerophosphoglycerol), EC 3.1.4.46
   Glycerophosphoglycerol + H2O → Glycerol + Glycerol 3-phosphate + H+  (periplasm)

104. Phosphatidylglycerol phosphate phosphatase (periplasm, n-C14:0)
   H2O + Phosphatidylglycerophosphate (ditetradecanoyl, n-C14:0) → Phosphatidylglycerol (ditetradecanoyl, n-C14:0) + Phosphate  (periplasm)
   Genes: WP_041366514.1

105. Phospholipase A1 (phosphatidylglycerol, n-C14:0) (periplasm)
   H2O + Phosphatidylglycerol (ditetradecanoyl, n-C14:0) → 2-Acyl-sn-glycero-3-phosphoglycerol (n-C14:0) + H+ + Tetradecanoate (n-C14:0)  (periplasm)
   Genes: WP_014704660.1

106. Phospholipase A2 (phosphatidylglycerol, n-C14:0) (periplasm)
   H2O + Phosphatidylglycerol (ditetradecanoyl, n-C14:0) → 1-Acyl-sn-glycero-3-phosphoglycerol (n-C14:0) + H+ + Tetradecanoate (n-C14:0)  (periplasm)
   Genes: WP_014704660.1

107. Lysophospholipase L1 (2-acylglycerophosphoglycerol, n-C14:0) (periplasm)
   1-Acyl-sn-glycero-3-phosphoglycerol (n-C14:0) + H2O → Glycerophosphoglycerol + H+ + Tetradecanoate (n-C14:0)  (periplasm)
   Genes: WP_014705085.1

108. Phosphatidylglycerol phosphate phosphatase (periplasm, n-C14:1)
   H2O + Phosphatidylglycerophosphate (ditetradec-7-enoyl, n-C14:1) → Phosphatidylglycerol (ditetradec-7-enoyl, n-C14:1) + Phosphate  (periplasm)
   Genes: WP_041366514.1

109. Phospholipase A1 (phosphatidylglycerol, n-C14:1) (periplasm)
   H2O + Phosphatidylglycerol (ditetradec-7-enoyl, n-C14:1) → 2-Acyl-sn-glycero-3-phosphoglycerol (n-C14:1) + H+ + Tetradecenoate (n-C14:1)  (periplasm)
   Genes: WP_014704660.1

110. Phospholipase A2 (phosphatidylglycerol, n-C14:1) (periplasm)
   H2O + Phosphatidylglycerol (ditetradec-7-enoyl, n-C14:1) → 1-Acyl-sn-glycero-3-phosphoglycerol (n-C14:1) + H+ + Tetradecenoate (n-C14:1)  (periplasm)
   Genes: WP_014704660.1

111. Lysophospholipase L1 (2-acylglycerophosphoglycerol, n-C14:1) (periplasm)
   1-Acyl-sn-glycero-3-phosphoglycerol (n-C14:1) + H2O → Glycerophosphoglycerol + H+ + Tetradecenoate (n-C14:1)  (periplasm)
   Genes: WP_014705085.1

112. Phosphatidylglycerol phosphate phosphatase (periplasm, n-C16:0), EC 3.1.3.27
   H2O + Phosphatidylglycerophosphate (dihexadecanoyl, n-C16:0) → Phosphatidylglycerol (dihexadecanoyl, n-C16:0) + Phosphate  (periplasm)
   Genes: WP_041366514.1

113. Phospholipase A1 (phosphatidylglycerol, n-C16:0) (periplasm)
   H2O + Phosphatidylglycerol (dihexadecanoyl, n-C16:0) → 2-Acyl-sn-glycero-3-phosphoglycerol (n-C16:0) + H+ + Hexadecanoate (n-C16:0)  (periplasm)
   Genes: WP_014704660.1

114. Phospholipase A2 (phosphatidylglycerol, n-C16:0) (periplasm)
   H2O + Phosphatidylglycerol (dihexadecanoyl, n-C16:0) → 1-Acyl-sn-glycero-3-phosphoglycerol (n-C16:0) + H+ + Hexadecanoate (n-C16:0)  (periplasm)
   Genes: WP_014704660.1

115. Lysophospholipase L1 (2-acylglycerophosphoglycerol, n-C16:0) (periplasm)
   1-Acyl-sn-glycero-3-phosphoglycerol (n-C16:0) + H2O → Glycerophosphoglycerol + H+ + Hexadecanoate (n-C16:0)  (periplasm)
   Genes: WP_014705085.1

116. Phosphatidylglycerol phosphate phosphatase (periplasm, n-C16:1), EC 3.1.3.27
   H2O + Phosphatidylglycerophosphate (dihexadec-9-enoyl, n-C16:1) → Phosphatidylglycerol (dihexadec-9-enoyl, n-C16:1) + Phosphate  (periplasm)
   Genes: WP_041366514.1

117. Phospholipase A1 (phosphatidylglycerol, n-C16:1) (periplasm)
   H2O + Phosphatidylglycerol (dihexadec-9-enoyl, n-C16:1) → 2-Acyl-sn-glycero-3-phosphoglycerol (n-C16:1) + H+ + Hexadecenoate (n-C16:1)  (periplasm)
   Genes: WP_014704660.1

118. Phospholipase A2 (phosphatidylglycerol, n-C16:1) (periplasm)
   H2O + Phosphatidylglycerol (dihexadec-9-enoyl, n-C16:1) → 1-Acyl-sn-glycero-3-phosphoglycerol (n-C16:1) + H+ + Hexadecenoate (n-C16:1)  (periplasm)
   Genes: WP_014704660.1

119. Lysophospholipase L1 (2-acylglycerophosphoglycerol, n-C16:1) (periplasm)
   1-Acyl-sn-glycero-3-phosphoglycerol (n-C16:1) + H2O → Glycerophosphoglycerol + H+ + Hexadecenoate (n-C16:1)  (periplasm)
   Genes: WP_014705085.1

120. Phosphatidylglycerol phosphate phosphatase (periplasm, n-C18:0), EC 3.1.3.27
   H2O + Phosphatidylglycerophosphate (dioctadecanoyl, n-C18:0) → Phosphatidylglycerol (dioctadecanoyl, n-C18:0) + Phosphate  (periplasm)
   Genes: WP_041366514.1

121. Phospholipase A1 (phosphatidylglycerol, n-C18:0) (periplasm)
   H2O + Phosphatidylglycerol (dioctadecanoyl, n-C18:0) → 2-Acyl-sn-glycero-3-phosphoglycerol (n-C18:0) + H+ + Octadecanoate (n-C18:0)  (periplasm)
   Genes: WP_014704660.1

122. Phospholipase A2 (phosphatidylglycerol, n-C18:0) (periplasm)
   H2O + Phosphatidylglycerol (dioctadecanoyl, n-C18:0) → 1-Acyl-sn-glycero-3-phosphoglycerol (n-C18:0) + H+ + Octadecanoate (n-C18:0)  (periplasm)
   Genes: WP_014704660.1

123. Lysophospholipase L1 (2-acylglycerophosphoglycerol, n-C18:0) (periplasm)
   1-Acyl-sn-glycero-3-phosphoglycerol (n-C18:0) + H2O → Glycerophosphoglycerol + H+ + Octadecanoate (n-C18:0)  (periplasm)
   Genes: WP_014705085.1

124. Phosphatidylglycerol phosphate phosphatase (periplasm, n-C18:1), EC 3.1.3.27
   H2O + Phosphatidylglycerophosphate (dioctadec-11-enoyl, n-C18:1) → Phosphatidylglycerol (dioctadec-11-enoyl, n-C18:1) + Phosphate  (periplasm)
   Genes: WP_041366514.1

125. Phospholipase A1 (phosphatidylglycerol, n-C18:1) (periplasm)
   H2O + Phosphatidylglycerol (dioctadec-11-enoyl, n-C18:1) → 2-Acyl-sn-glycero-3-phosphoglycerol (n-C18:1) + H+ + Octadecenoate (n-C18:1)  (periplasm)
   Genes: WP_014704660.1

126. Phospholipase A2 (phosphatidylglycerol, n-C18:1) (periplasm)
   H2O + Phosphatidylglycerol (dioctadec-11-enoyl, n-C18:1) → 1-Acyl-sn-glycero-3-phosphoglycerol (n-C18:1) + H+ + Octadecenoate (n-C18:1)  (periplasm)
   Genes: WP_014704660.1

127. Lysophospholipase L1 (2-acylglycerophosphoglycerol, n-C18:1) (periplasm)
   1-Acyl-sn-glycero-3-phosphoglycerol (n-C18:1) + H2O → Glycerophosphoglycerol + H+ + Octadecenoate (n-C18:1)  (periplasm)
   Genes: WP_014705085.1

128. Phospholipase A1 (phosphatidate, n-C12:0) (periplasm), EC 3.1.1.32
   H2O + 1,2-didodecanoyl-sn-glycerol 3-phosphate → 2-dodecanoyl-sn-glycerol 3-phosphate + Dodecanoate (n-C12:0)  (periplasm)
   Genes: WP_014704660.1

129. Phospholipase A1 (phosphatidate, n-C14:0) (periplasm), EC 3.1.1.32
   H2O + 1,2-ditetradecanoyl-sn-glycerol 3-phosphate → 2-tetradecanoyl-sn-glycerol 3-phosphate + Tetradecanoate (n-C14:0)  (periplasm)
   Genes: WP_014704660.1

130. Phospholipase A1 (phosphatidate, n-C14:1) (periplasm), EC 3.1.1.32
   H2O + 1,2-ditetradec-7-enoyl-sn-glycerol 3-phosphate → 2-tetradec-7-enoyl-sn-glycerol 3-phosphate + Tetradecenoate (n-C14:1)  (periplasm)
   Genes: WP_014704660.1

131. Phospholipase A1 (phosphatidate, n-C16:1) (periplasm)
   H2O + 1,2-dihexadec-9-enoyl-sn-glycerol 3-phosphate → 2-hexadec-9-enoyl-sn-glycerol 3-phosphate + Hexadecenoate (n-C16:1)  (periplasm)
   Genes: WP_014704660.1

132. Phospholipase A1 (phosphatidate, n-C18:0) (periplasm), EC 3.1.1.32
   H2O + 1,2-dioctadecanoyl-sn-glycerol 3-phosphate → 2-octadecanoyl-sn-glycerol 3-phosphate + Octadecanoate (n-C18:0)  (periplasm)
   Genes: WP_014704660.1

133. Phospholipase A1 (phosphatidate, n-C18:1) (periplasm)
   H2O + 1,2-dioctadec-11-enoyl-sn-glycerol 3-phosphate → 2-octadec-11-enoyl-sn-glycerol 3-phosphate + Octadecenoate (n-C18:1)  (periplasm)
   Genes: WP_014704660.1

134. Phospholipase A1 (phosphatidylethanolamine, n-C12:0) (periplasm)
   H2O + Phosphatidylethanolamine (didodecanoyl, n-C12:0) → 2-Acyl-sn-glycero-3-phosphoethanolamine (n-C12:0) + Dodecanoate (n-C12:0) + H+  (periplasm)
   Genes: WP_014704660.1

135. Phospholipase A1 (phosphatidylethanolamine, n-C14:0) (periplasm)
   H2O + Phosphatidylethanolamine (ditetradecanoyl, n-C14:0) → 2-Acyl-sn-glycero-3-phosphoethanolamine (n-C14:0) + H+ + Tetradecanoate (n-C14:0)  (periplasm)
   Genes: WP_014704660.1

136. Phospholipase A1 (phosphatidylethanolamine, n-C14:1) (periplasm)
   H2O + Phosphatidylethanolamine (ditetradec-7-enoyl, n-C14:1) → 2-Acyl-sn-glycero-3-phosphoethanolamine (n-C14:1) + H+ + Tetradecenoate (n-C14:1)  (periplasm)
   Genes: WP_014704660.1

137. Phospholipase A1 (phosphatidylethanolamine, n-C16:0) (periplasm), EC 3.1.1.32
   H2O + Phosphatidylethanolamine (dihexadecanoyl, n-C16:0) → 2-Acyl-sn-glycero-3-phosphoethanolamine (n-C16:0) + H+ + Hexadecanoate (n-C16:0)  (periplasm)
   Genes: WP_014704660.1

138. Phospholipase A1 (phosphatidylethanolamine, n-C16:1) (periplasm)
   H2O + Phosphatidylethanolamine (dihexadec-9enoyl, n-C16:1) → 2-Acyl-sn-glycero-3-phosphoethanolamine (n-C16:1) + H+ + Hexadecenoate (n-C16:1)  (periplasm)
   Genes: WP_014704660.1

139. Phospholipase A1 (phosphatidylethanolamine, n-C18:0) (periplasm), EC 3.1.1.32
   H2O + Phosphatidylethanolamine (dioctadecanoyl, n-C18:0) → 2-Acyl-sn-glycero-3-phosphoethanolamine (n-C18:0) + H+ + Octadecanoate (n-C18:0)  (periplasm)
   Genes: WP_014704660.1

140. Phospholipase A1 (phosphatidylethanolamine, n-C18:1) (periplasm)
   H2O + Phosphatidylethanolamine (dioctadec-11-enoyl, n-C18:1) → 2-Acyl-sn-glycero-3-phosphoethanolamine (n-C18:1) + H+ + Octadecenoate (n-C18:1)  (periplasm)
   Genes: WP_014704660.1

141. Phospholipase A2 (phosphatidate, n-C12:0) (periplasm), EC 3.1.1.4
   H2O + 1,2-didodecanoyl-sn-glycerol 3-phosphate → 1-dodecanoyl-sn-glycerol 3-phosphate + Dodecanoate (n-C12:0) + H+  (periplasm)
   Genes: WP_014704660.1

142. Lysophospholipase L1 (2-acylglycerophosphotidate, n-C12:0) (periplasm), EC 3.1.1.5
   1-dodecanoyl-sn-glycerol 3-phosphate + H2O → Dodecanoate (n-C12:0) + Glycerol 3-phosphate + H+  (periplasm)
   Genes: WP_014705085.1

143. Phospholipase A2 (phosphatidate, n-C14:0) (periplasm), EC 3.1.1.4
   H2O + 1,2-ditetradecanoyl-sn-glycerol 3-phosphate → 1-tetradecanoyl-sn-glycerol 3-phosphate + H+ + Tetradecanoate (n-C14:0)  (periplasm)
   Genes: WP_014704660.1

144. Lysophospholipase L1 (2-acylglycerophosphotidate, n-C14:0) (periplasm), EC 3.1.1.5
   1-tetradecanoyl-sn-glycerol 3-phosphate + H2O → Glycerol 3-phosphate + H+ + Tetradecanoate (n-C14:0)  (periplasm)
   Genes: WP_014705085.1

145. Phospholipase A2 (phosphatidate, n-C14:1) (periplasm), EC 3.1.1.4
   H2O + 1,2-ditetradec-7-enoyl-sn-glycerol 3-phosphate → 1-tetradec-7-enoyl-sn-glycerol 3-phosphate + H+ + Tetradecenoate (n-C14:1)  (periplasm)
   Genes: WP_014704660.1

146. Lysophospholipase L1 (2-acylglycerophosphotidate, n-C14:1) (periplasm), EC 3.1.1.5
   1-tetradec-7-enoyl-sn-glycerol 3-phosphate + H2O → Glycerol 3-phosphate + H+ + Tetradecenoate (n-C14:1)  (periplasm)
   Genes: WP_014705085.1

147. Phospholipase A2 (phosphatidate, n-C16:0) (periplasm), EC 3.1.1.4
   H2O + 1,2-dihexadecanoyl-sn-glycerol 3-phosphate → 1-hexadecanoyl-sn-glycerol 3-phosphate + H+ + Hexadecanoate (n-C16:0)  (periplasm)
   Genes: WP_014704660.1

148. Lysophospholipase L1 (2-acylglycerophosphotidate, n-C16:0) (periplasm), EC 3.1.1.5
   1-hexadecanoyl-sn-glycerol 3-phosphate + H2O → Glycerol 3-phosphate + H+ + Hexadecanoate (n-C16:0)  (periplasm)
   Genes: WP_014705085.1

149. Phospholipase A2 (phosphatidate, n-C16:1) (periplasm)
   H2O + 1,2-dihexadec-9-enoyl-sn-glycerol 3-phosphate → 1-hexadec-9-enoyl-sn-glycerol 3-phosphate + H+ + Hexadecenoate (n-C16:1)  (periplasm)
   Genes: WP_014704660.1

150. Lysophospholipase L1 (2-acylglycerophosphotidate, n-C16:1) (periplasm)
   1-hexadec-9-enoyl-sn-glycerol 3-phosphate + H2O → Glycerol 3-phosphate + H+ + Hexadecenoate (n-C16:1)  (periplasm)
   Genes: WP_014705085.1

151. Phospholipase A2 (phosphatidate, n-C18:0) (periplasm), EC 3.1.1.4
   H2O + 1,2-dioctadecanoyl-sn-glycerol 3-phosphate → 1-octadecanoyl-sn-glycerol 3-phosphate + H+ + Octadecanoate (n-C18:0)  (periplasm)
   Genes: WP_014704660.1

152. Lysophospholipase L1 (2-acylglycerophosphotidate, n-C18:0) (periplasm), EC 3.1.1.5
   1-octadecanoyl-sn-glycerol 3-phosphate + H2O → Glycerol 3-phosphate + H+ + Octadecanoate (n-C18:0)  (periplasm)
   Genes: WP_014705085.1

153. Phospholipase A2 (phosphatidate, n-C18:1) (periplasm)
   H2O + 1,2-dioctadec-11-enoyl-sn-glycerol 3-phosphate → 1-octadec-11-enoyl-sn-glycerol 3-phosphate + H+ + Octadecenoate (n-C18:1)  (periplasm)
   Genes: WP_014704660.1

154. Lysophospholipase L1 (2-acylglycerophosphotidate, n-C18:1) (periplasm)
   1-octadec-11-enoyl-sn-glycerol 3-phosphate + H2O → Glycerol 3-phosphate + H+ + Octadecenoate (n-C18:1)  (periplasm)
   Genes: WP_014705085.1

155. Phospholipase A2 (phosphatidylethanolamine, n-C12:0) (periplasm)
   H2O + Phosphatidylethanolamine (didodecanoyl, n-C12:0) → 1-Acyl-sn-glycero-3-phosphoethanolamine (n-C12:0) + Dodecanoate (n-C12:0) + H+  (periplasm)
   Genes: WP_014704660.1

156. Lysophospholipase L1 (2-acylglycerophosphoethanolamine, n-C12:0) (periplasm)
   1-Acyl-sn-glycero-3-phosphoethanolamine (n-C12:0) + H2O → Dodecanoate (n-C12:0) + Sn-Glycero-3-phosphoethanolamine + H+  (periplasm)
   Genes: WP_014705085.1

157. Phospholipase A2 (phosphatidylethanolamine, n-C14:0) (periplasm)
   H2O + Phosphatidylethanolamine (ditetradecanoyl, n-C14:0) → 1-Acyl-sn-glycero-3-phosphoethanolamine (n-C14:0) + H+ + Tetradecanoate (n-C14:0)  (periplasm)
   Genes: WP_014704660.1

158. Lysophospholipase L1 (2-acylglycerophosphoethanolamine, n-C14:0) (periplasm)
   1-Acyl-sn-glycero-3-phosphoethanolamine (n-C14:0) + H2O → Sn-Glycero-3-phosphoethanolamine + H+ + Tetradecanoate (n-C14:0)  (periplasm)
   Genes: WP_014705085.1

159. Phospholipase A2 (phosphatidylethanolamine, n-C14:1) (periplasm)
   H2O + Phosphatidylethanolamine (ditetradec-7-enoyl, n-C14:1) → 1-Acyl-sn-glycero-3-phosphoethanolamine (n-C14:1) + H+ + Tetradecenoate (n-C14:1)  (periplasm)
   Genes: WP_014704660.1

160. Lysophospholipase L1 (2-acylglycerophosphoethanolamine, n-C14:1) (periplasm)
   1-Acyl-sn-glycero-3-phosphoethanolamine (n-C14:1) + H2O → Sn-Glycero-3-phosphoethanolamine + H+ + Tetradecenoate (n-C14:1)  (periplasm)
   Genes: WP_014705085.1

161. Phospholipase A2 (phosphatidylethanolamine, n-C16:0) (periplasm)
   H2O + Phosphatidylethanolamine (dihexadecanoyl, n-C16:0) → 1-Acyl-sn-glycero-3-phosphoethanolamine (n-C16:0) + H+ + Hexadecanoate (n-C16:0)  (periplasm)
   Genes: WP_014704660.1

162. Lysophospholipase L1 (2-acylglycerophosphoethanolamine, n-C16:0) (periplasm)
   1-Acyl-sn-glycero-3-phosphoethanolamine (n-C16:0) + H2O → Sn-Glycero-3-phosphoethanolamine + H+ + Hexadecanoate (n-C16:0)  (periplasm)
   Genes: WP_014705085.1

163. Phospholipase A2 (phosphatidylethanolamine, n-C16:1) (periplasm)
   H2O + Phosphatidylethanolamine (dihexadec-9enoyl, n-C16:1) → 1-Acyl-sn-glycero-3-phosphoethanolamine (n-C16:1) + H+ + Hexadecenoate (n-C16:1)  (periplasm)
   Genes: WP_014704660.1

164. Lysophospholipase L1 (2-acylglycerophosphoethanolamine, n-C16:1) (periplasm)
   1-Acyl-sn-glycero-3-phosphoethanolamine (n-C16:1) + H2O → Sn-Glycero-3-phosphoethanolamine + H+ + Hexadecenoate (n-C16:1)  (periplasm)
   Genes: WP_014705085.1

165. Phospholipase A2 (phosphatidylethanolamine, n-C18:0) (periplasm)
   H2O + Phosphatidylethanolamine (dioctadecanoyl, n-C18:0) → 1-Acyl-sn-glycero-3-phosphoethanolamine (n-C18:0) + H+ + Octadecanoate (n-C18:0)  (periplasm)
   Genes: WP_014704660.1

166. Lysophospholipase L1 (2-acylglycerophosphoethanolamine, n-C18:0) (periplasm)
   1-Acyl-sn-glycero-3-phosphoethanolamine (n-C18:0) + H2O → Sn-Glycero-3-phosphoethanolamine + H+ + Octadecanoate (n-C18:0)  (periplasm)
   Genes: WP_014705085.1

167. Phospholipase A2 (phosphatidylethanolamine, n-C18:1) (periplasm)
   H2O + Phosphatidylethanolamine (dioctadec-11-enoyl, n-C18:1) → 1-Acyl-sn-glycero-3-phosphoethanolamine (n-C18:1) + H+ + Octadecenoate (n-C18:1)  (periplasm)
   Genes: WP_014704660.1

168. Lysophospholipase L1 (2-acylglycerophosphoethanolamine, n-C18:1) (periplasm)
   1-Acyl-sn-glycero-3-phosphoethanolamine (n-C18:1) + H2O → Sn-Glycero-3-phosphoethanolamine + H+ + Octadecenoate (n-C18:1)  (periplasm)
   Genes: WP_014705085.1

Genes: WP_014704223.1, WP_014705217.1, WP_014705221.1, WP_014704749.1, WP_014704827.1, WP_014704484.1, WP_083839443.1, WP_014704571.1, WP_014705085.1, WP_041366514.1, WP_014703660.1, WP_014705176.1, WP_014704660.1, WP_014703821.1, WP_014705195.1

Subsystem: Glycerophospholipid metabolism